Type II secretion/Type IV pili in Vibrio cholerae O1 biovar El Tor N16961

Genome GCF_000006745.1 (Gammaproteobacteria); 20 of 27 orthologous groups present.

- EpsS, Type II secretion system pilotin AspS/EpsS (COG6003): VC_RS08245 (WP_000725069.1, 132 aa)
- FimT, Type IV pilus assembly protein FimT or FimU (COG4970): VC_RS04280 (WP_000554595.1, 170 aa)
- GspC, Type II secretion system/type IV pili GspC/PulC/PilP protein, contains PDZ domain (COG3031): VC_RS13170 (WP_000394676.1, 305 aa)
- GspD, Type II/type III secretion systems/type IV pilus secretin GspD/PulD/PilQ/YscC/InvG/EscC/HrcC,GspD/ SctC family (COG1450): VC_RS02035 (WP_001227124.1, 559 aa), VC_RS04135 (WP_000750979.1, 489 aa)
- GspE, Type II secretion system/type IV pilus assembly ATPase GspE/PulE/PilB (COG2804): VC_RS02050 (WP_001122154.1, 575 aa), VC_RS04155 (WP_000020697.1, 503 aa), VC_RS11675 (WP_000957200.1, 562 aa), VC_RS13160 (WP_000138174.1, 503 aa)
- GspF, Type II secretion system/type IV pilus membrane platform protein GspF/PulF/PilC (COG1459): VC_RS02055 (WP_000190444.1, 407 aa), VC_RS04160 (WP_000691946.1, 340 aa), VC_RS11680 (WP_000648511.1, 408 aa), VC_RS13155 (WP_000718700.1, 406 aa)
- GspL, Type II secretion system/type IV pilus alignment protein GspL/PulL/PilM (COG4972): VC_RS12705 (WP_000520444.1, 338 aa)
- GspM, Type II secretion system/type IV pilus alignment protein GspM/PulM/PilN (COG3166): VC_RS12700 (WP_000902745.1, 194 aa)
- GspN, Type II secretion system protein GspN/PulN (COG6001): VC_RS13115 (WP_000817146.1, 252 aa)
- GspO, Type II secretion system/type IV prepilin peptidase GspO/PulO/PilD (COG1989): VC_RS04175 (WP_000456980.1, 253 aa), VC_RS11685 (WP_000418747.1, 291 aa)
- GspO, Type II secretion system/type IV prepilin peptidase GspO/PulO/PilD (COG2165): VC_RS02070 (WP_000828585.1, 175 aa), VC_RS02075 (WP_000691266.1, 162 aa), VC_RS02080 (WP_001144509.1, 189 aa), VC_RS02085 (WP_000086312.1, 256 aa), VC_RS02555 (WP_000042161.1, 174 aa), VC_RS04120 (WP_001176374.1, 224 aa), VC_RS13140 (WP_000837699.1, 117 aa), VC_RS13150 (WP_000738789.1, 146 aa)
- ComE, Type II secretion system/DNA uptake membrane channel ComE/HofQ (COG4796): VC_RS12685 (WP_000788426.1, 571 aa)
- PulJ, Type II secretion system protein PulJ/XcpW (COG4795): VC_RS04285 (WP_001185560.1, 196 aa), VC_RS13135 (WP_000269343.1, 221 aa)
- PilO, Type II secretion system/type IV pilus alignment protein PilO (COG3167): VC_RS02025 (WP_000835144.1, 216 aa), VC_RS12695 (WP_000157690.1, 196 aa)
- FimV, Type IV pilus assembly protein FimV (COG3170): VC_RS04925 (WP_002028073.1, 1517 aa)
- PilA, Type IV pilus major pilin PilA (COG4969): VC_RS11670 (WP_000649326.1, 153 aa)
- PilE, Type IV pilus minor pilin/pseudopilin PilE (COG4968): VC_RS04275 (WP_000425238.1, 147 aa)
- PilF, Type IV pilus assembly pilotin PilF, contains TPR repeats (COG3063): VC_RS02045 (WP_000117841.1, 383 aa), VC_RS07810 (WP_000799875.1, 237 aa)
- PilT, Type IV pilus retraction ATPase PilT/PilU (COG2805): VC_RS02370 (WP_000350195.1, 345 aa)
- PilV, Type IV pilus minor pilin/pseudopilin PilV (COG4967): VC_RS04295 (WP_001244867.1, 137 aa)
Not found in this genome: GspS (COG6002), PilJ (COG6004), PilW (COG4966), PilX (COG4726), PilY1 (COG3419), PilX2 (COG6006), PilY2 (COG6005)
